MapMan bin: Protein homeostasis > protein quality control > ribosome-associated chaperone activities > NAC chaperone heterodimer > subunit beta
Species: Cenchrus purpureus
Database: MapMan bin assignment (PLAZA 5.0)
Identifier: 19.1.2.1.2
Parent bin: Protein homeostasis > protein quality control > ribosome-associated chaperone activities > NAC chaperone heterodimer

Genes assigned to this bin (6):
GWHGAORA018341 GWHGAORA020583 GWHGAORA025928 GWHGAORA050231 GWHGAORA052250 GWHGAORA054088
